Organism: Rhodotorula toruloides. Proteins placed by automatic annotation (unreviewed entries).

Other members. Genes: FGENESH: predicted gene_9.185 (BN2166_0048390, A0A061AXA9), FGENESH: predicted gene_1.769 (BN2166_0007690, A0A0K3C7T7), FGENESH: predicted gene_1.607 (BN2166_0006070, A0A0K3CC59), FGENESH: predicted gene_3.617 (BN2166_0021660, A0A0K3CCP3), FGENESH: predicted gene_5.101 (BN2166_0025560, A0A0K3CDR7), FGENESH: predicted gene_2.686 (BN2166_0015170, A0A0K3CEN8), FGENESH: predicted gene_6.181 (BN2166_0032590, A0A0K3CEP6), FGENESH: predicted gene_6.311 (BN2166_0033890, A0A0K3CEZ9), FGENESH: predicted gene_7.520 (BN2166_0041350, A0A0K3CF04), FGENESH: predicted gene_6.358 (BN2166_0034360, A0A0K3CGC4), FGENESH: predicted gene_7.203 (BN2166_0038180, A0A0K3CH81), FGENESH: predicted gene_12.55 (BN2166_0058950, A0A0K3CK12), FGENESH: predicted gene_9.213 (BN2166_0048670, A0A0K3CP87), FGENESH: predicted gene_14.171 (BN2166_0066210, A0A0K3CQK8)

Pathway: protein ubiquitination (protein modification) in Rhodotorula toruloides.
